Vitamin B6 metabolism in unclassified Ruminococcus (metagenomic species pangenome msp_0445)
Subsystem of Gut microbiome atlas model msp_0445, a genome-scale metabolic model of unclassified Ruminococcus (metagenomic species pangenome msp_0445). It holds 5 reactions.
The model file names no subsystems; reactions are grouped by the subsystem or pathway that their identifiers have in BiGG, VMH, KEGG or MetaCyc, so a group may be only a fragment of its pathway.

- ATP + Pyridoxal => ADP + Pyridoxal phosphate in the cytosol. ATP:pyridoxal 5'-phosphotransferase (EC 2.7.1.35), no gene assigned.
- ATP + Pyridoxol => ADP + Pyridoxine phosphate in the cytosol. ATP:pyridoxal 5'-phosphotransferase (EC 2.7.1.35), no gene assigned.
- ATP + PM => ADP + Pyridoxamine phosphate in the cytosol. ATP:pyridoxal 5'-phosphotransferase (EC 2.7.1.35), no gene assigned.
- 2-Oxoglutarate + 4-(Phosphonooxy)-threonine <=> L-Glutamate + 2-Oxo-3-hydroxy-4-phosphobutanoate in the cytosol. O-Phospho-4-hydroxy-L-threonine:2-oxoglutarate aminotransferase (EC 2.6.1.52), no gene assigned.
- H2O + 4-(Phosphonooxy)-threonine => Phosphate + H+ + 4-Hydroxy-L-threonine in the cytosol. O-Phospho-4-hydroxy-L-threonine phospho-lyase (adding water) (EC 4.2.3.1), no gene assigned.